# Toll and Imd signaling pathway - Electrophorus electricus (electric eel)
KEGG pathway eee04624
Organism: Electrophorus electricus (electric eel) (Eukaryotes > Animals > Fishes > Gymnotiformes)
Projected from a reference pathway through KEGG orthologs, so not all of it need apply to this organism.
Class: Organismal Systems > Immune system

## Interactions and regulation (reference wiring, genes placed by orthology)
- irak4 binds myd88 and irak1.
- irak1 activates nfkbiab/nfkbiaa by phosphorylation.
- nfkbiab/nfkbiaa binds rel.
- fbxw11a/fbxw11b activates nfkbiab/nfkbiaa by ubiquitination.
- duox activates Hydrogen peroxide.
- mapk12b group (mapk12b, mapk11, mapk13, mapk14b, mapk12a, mapk14a, zgc:171775) activates atf2 by phosphorylation.
- ube2d1b group (ube2d1b, ube2d2, ube2d1a, ube2d3, ube2d4, ube2d2l) binds birc2.
- birc2 binds ube2na.
- birc2 binds casp8 group (casp8, casp20, casp10, casp22) (ubiquitination).
- casp8 group binds fadd.
- map3k7 activates map2k7 by phosphorylation.
- map3k7 binds tab2.
- map2k7 activates mapk9 group (mapk9, mapk8b, mapk8a, mapk10, 113586306 [JNK]) by phosphorylation.
- ikbkb activates nfkb1 by phosphorylation.
- faf1 inhibits nfkb1.

## Genes
- pglyrp5 (113567487): peptidoglycan recognition protein [K01446]
- pglyrp6 (113575204): peptidoglycan recognition protein [K01446]
- fadd (113578454): FAS-associated death domain protein isoform X1 [K02373]
- nfkb1 (113588037): nuclear factor NF-kappa-B p105 subunit isoform X1 [K02580]
- fbxw11a (113575584): F-box/WD repeat-containing protein 11 isoform X1 [K03362]
- fbxw11b (113590515): F-box/WD repeat-containing protein 11-like [K03362]
- casp8 (113574024): caspase-8-like [K04398; EC 3.4.22.61]
- casp20 (113574035): caspase-8-like [K04398; EC 3.4.22.61]
- casp10 (113582334): caspase-8-like [K04398; EC 3.4.22.61]
- casp22 (113588302): caspase-8-like [K04398; EC 3.4.22.61]
- tab2 (113589932): TGF-beta-activated kinase 1 and MAP3K7-binding protein 2 isoform X1 [K04404]
- map3k7 (113579878): mitogen-activated protein kinase kinase kinase 7 [K04427; EC 2.7.11.25]
- map3k4 (113581424): mitogen-activated protein kinase kinase kinase 4 [K04428; EC 2.7.11.25]
- map2k7 (113580330): dual specificity mitogen-activated protein kinase kinase 7 isoform X1 [K04431; EC 2.7.12.2]
- mapk9 (113571260): mitogen-activated protein kinase 9-like [K04440; EC 2.7.11.24]
- mapk8b (113574265): mitogen-activated protein kinase 8 isoform X1 [K04440; EC 2.7.11.24]
- mapk8a (113578033): mitogen-activated protein kinase 8B isoform X1 [K04440; EC 2.7.11.24]
- mapk10 (113586292): mitogen-activated protein kinase 10 [K04440; EC 2.7.11.24]
- 113586306: mitogen-activated protein kinase 10-like [K04440; EC 2.7.11.24]
- mapk12b (113575356): mitogen-activated protein kinase 12-like [K04441; EC 2.7.11.24]
- mapk11 (113575357): mitogen-activated protein kinase 11-like isoform X1 [K04441; EC 2.7.11.24]
- zgc:171775 (113576377): mitogen-activated protein kinase 14A-like [K04441; EC 2.7.11.24]
- mapk13 (113577382): mitogen-activated protein kinase 13-like isoform X1 [K04441; EC 2.7.11.24]
- mapk14b (113585541): mitogen-activated protein kinase 14A isoform X1 [K04441; EC 2.7.11.24]
- mapk12a (113586186): mitogen-activated protein kinase 12-like [K04441; EC 2.7.11.24]
- mapk14a (113590096): mitogen-activated protein kinase 14A isoform X1 [K04441; EC 2.7.11.24]
- 113568701: transcription factor AP-1 [K04448]
- june (113582834): transcription factor AP-1 [K04448]
- jun (113589106): transcription factor AP-1 [K04448]
- atf2 (113582331): cyclic AMP-dependent transcription factor ATF-2 isoform X1 [K04450]
- myd88 (113585082): myeloid differentiation primary response protein MyD88 [K04729]
- irak1 (113575834): interleukin-1 receptor-associated kinase 1 isoform X1 [K04730; EC 2.7.11.1]
- irak4 (113571874): interleukin-1 receptor-associated kinase 4 isoform X1 [K04733; EC 2.7.11.1]
- nfkbiab (113571141): LOW QUALITY PROTEIN: NF-kappa-B inhibitor alpha [K04734]
- nfkbiaa (113571703): NF-kappa-B inhibitor alpha-like [K04734]
- ube2d1b (113577025): ubiquitin-conjugating enzyme E2 D1 isoform X1 [K06689; EC 2.3.2.23]
- ube2d2 (113581730): ubiquitin-conjugating enzyme E2 D2 [K06689; EC 2.3.2.23]
- ube2d1a (113582157): ubiquitin-conjugating enzyme E2 D4-like isoform X1 [K06689; EC 2.3.2.23]
- ube2d3 (113585847): ubiquitin-conjugating enzyme E2 D2-like isoform X1 [K06689; EC 2.3.2.23]
- ube2d4 (113586199): ubiquitin-conjugating enzyme E2 D4 [K06689; EC 2.3.2.23]
- ube2d2l (113588038): ubiquitin-conjugating enzyme E2 U isoform X1 [K06689; EC 2.3.2.23]
- ikbkb (113584916): inhibitor of nuclear factor kappa-B kinase subunit beta [K07209; EC 2.7.11.10]
- rel (113585233): c-Rel proto-oncogene protein [K09254]
- ank2b (113579296): ankyrin-2-like isoform X1 [K09255]
- ank2a (113587339): ankyrin-2-like [K09255]
- ube2na (113590572): ubiquitin-conjugating enzyme E2 N [K10580; EC 2.3.2.23]
- duox (113584048): dual oxidase 1-like [K13411; EC 1.6.3.1, 1.11.1.-]
- birc2 (113573611): baculoviral IAP repeat-containing protein 2 [K16060]
- faf1 (113572068): FAS-associated factor 1 [K20703]
